(R)-pantothenate biosynthesis in Paraburkholderia bannensis

Class: Cofactor biosynthesis. Proteins placed by automatic annotation (unreviewed entries).

Sub-pathway: (R)-pantoate from 3-methyl-2-oxobutanoate
Step 1 of 2: 3-methyl-2-oxobutanoate hydroxymethyltransferase (EC 2.1.2.11). Genes: panB (F4827_002771, A0A7W9TWW8)
  (6R)-5,10-methylene-5,6,7,8-tetrahydrofolate + 3-methyl-2-oxobutanoate + H2O = 2-dehydropantoate + (6S)-5,6,7,8-tetrahydrofolate [RHEA:11824]
Step 2 of 2: 2-dehydropantoate 2-reductase (EC 1.1.1.169). Genes: F4827_000565 (A0A7W9TU74), F4827_001625 (A0A7W9TUP8), F4827_003281 (A0A7W9TXW1), F4827_004944 (A0A7W9U106), F4827_004676 (A0A7W9U1Y0), F4827_006433 (A0A7W9WWJ3)
  (R)-pantoate + NADP(+) = 2-dehydropantoate + NADPH + H(+) [RHEA:16233]

Sub-pathway: beta-alanine from L-aspartate
Step 1 of 1: aspartate 1-decarboxylase (EC 4.1.1.11). Genes: panD (F4827_003763, A0A7W9TYT1)
  L-aspartate + H(+) = beta-alanine + CO2 [RHEA:19497]

Sub-pathway: (R)-pantothenate from (R)-pantoate and beta-alanine
Step 1 of 1: pantoate--beta-alanine ligase (AMP-forming) (EC 6.3.2.1). Genes: panC (F4827_003762, A0A7W9TYT8)
  (R)-pantoate + beta-alanine + ATP = (R)-pantothenate + AMP + diphosphate + H(+) [RHEA:10912]
